Organism: Martelella lutilitoris. Proteins placed by automatic annotation (unreviewed entries).

Sub-pathway: 1-deoxy-D-xylulose 5-phosphate from D-glyceraldehyde 3-phosphate and pyruvate
Step 1 of 1: 1-deoxy-D-xylulose-5-phosphate synthase (EC 2.2.1.7). Genes: dxs (FF124_09600, A0A5C4JRC8)
  D-glyceraldehyde 3-phosphate + pyruvate + H(+) = 1-deoxy-D-xylulose 5-phosphate + CO2 [RHEA:12605]

Pathway: 1-deoxy-D-xylulose 5-phosphate biosynthesis (metabolic intermediate biosynthesis) in Martelella lutilitoris.
